Molybdopterin biosynthesis in Citrifermentans bremense

Class: Cofactor biosynthesis. Proteins placed by automatic annotation (unreviewed entries).

Member: molybdopterin adenylyltransferase (EC 2.7.7.75). Genes: GEOBRER4_n2209 (A0A6S6M178)
  molybdopterin + ATP + H(+) = adenylyl-molybdopterin + diphosphate [RHEA:31331]
Member: molybdopterin molybdotransferase (EC 2.10.1.1). Genes: GEOBRER4_n2087 (A0A6S6M134), GEOBRER4_n2893 (A0A6S6M2X2), GEOBRER4_n2207 (A0A6S6M664)
  adenylyl-molybdopterin + molybdate = Mo-molybdopterin + AMP + H(+) [RHEA:35047]
Member: GTP 3',8-cyclase (EC 4.1.99.22). Genes: moaA (GEOBRER4_n2888, A0A6S6M2R9), moaA (GEOBRER4_n2206, A0A6S6M7L0), moaA (GEOBRER4_n3120, A0A6S6M8S4)
  GTP + AH2 + S-adenosyl-L-methionine = (8S)-3',8-cyclo-7,8-dihydroguanosine 5'-triphosphate + 5'-deoxyadenosine + L-methionine + A + H(+) [RHEA:49576]
Member: cyclic pyranopterin monophosphate synthase (EC 4.6.1.17). Genes: moaC (GEOBRER4_n2208, A0A6S6LZ53), GEOBRER4_n2894 (A0A6S6M3R4)
  (8S)-3',8-cyclo-7,8-dihydroguanosine 5'-triphosphate = cyclic pyranopterin phosphate + diphosphate [RHEA:49580]
